Methylglyoxal degradation in Acaromyces ingoldii

Class: Secondary metabolite metabolism. Proteins placed by automatic annotation (unreviewed entries).

Sub-pathway: (R)-lactate from methylglyoxal
Step 1 of 2: lactoylglutathione lyase (EC 4.4.1.5). Genes: FA10DRAFT_267148 (A0A316YNH6)
  (R)-S-lactoylglutathione = methylglyoxal + glutathione [RHEA:19069]
Step 2 of 2: hydroxyacylglutathione hydrolase (EC 3.1.2.6). Genes: FA10DRAFT_267363 (A0A316YPH9)
  an S-(2-hydroxyacyl)glutathione + H2O = a 2-hydroxy carboxylate + glutathione + H(+) [RHEA:21864]
